# Multi-process regulation > Programmed Cell Death (PCD) system

Organism: Tarenaya hassleriana
Source: MapMan bin assignment (PLAZA 5.0)

Multi-process regulation > Programmed Cell Death (PCD) system > PCD regulatory protein (LSD/LOL) (5):
THA.LOC104814438, THA.LOC104812795, THA.LOC104812929, THA.LOC104807958, THA.LOC104812036

Multi-process regulation > Programmed Cell Death (PCD) system > PCD regulatory factor (ILP) (3):
THA.LOC104808073 THA.LOC104820411 THA.LOC104813972

Multi-process regulation > Programmed Cell Death (PCD) system > PCD regulatory protein (CAD1) (1):
THA.LOC104812656

Multi-process regulation > Programmed Cell Death (PCD) system > PCD regulatory protein (NSL1) (1):
THA.LOC104820564

Multi-process regulation > Programmed Cell Death (PCD) system > LSD-interacting PCD regulatory protein (GILP) (1):
THA.LOC104825475

Multi-process regulation > Programmed Cell Death (PCD) system > PCD suppressor (BI-1) (2):
THA.LOC104798354, THA.LOC104806682

Multi-process regulation > Programmed Cell Death (PCD) system > vacuole-mediated cell death (13):
THA.LOC104803737, THA.LOC104803798, THA.LOC104804306, THA.LOC104804569, THA.LOC104808147, THA.LOC104812395, THA.LOC104812396, THA.LOC104813739, THA.LOC104814058, THA.LOC104817842, THA.LOC104823552, THA.LOC104825046, THA.LOC104826893

Multi-process regulation > Programmed Cell Death (PCD) system > PCD suppressor (BON) (3):
- THA.LOC104818282
- THA.LOC104804658
- THA.LOC104821056

Multi-process regulation > Programmed Cell Death (PCD) system > BON-interacting PCD co-suppressor (BAP) (2):
THA.LOC104802020, THA.LOC104817276

Multi-process regulation > Programmed Cell Death (PCD) system > PCD suppressor protein kinase (ADI3) (2):
THA.LOC104802496, THA.LOC104817190

Multi-process regulation > Programmed Cell Death (PCD) system > PCD regulatory factor (PDCD5) (2):
- THA.LOC104812663
- THA.LOC104814282

Multi-process regulation > Programmed Cell Death (PCD) system > CPR5-CKI signalling pathway (2):
THA.LOC104816448, THA.LOC104818481

Identifier: 27.2
Parent bin: Multi-process regulation
Child terms with annotated genes: Multi-process regulation > Programmed Cell Death (PCD) system > PCD regulatory protein (LSD/LOL) (5); Multi-process regulation > Programmed Cell Death (PCD) system > PCD regulatory factor (ILP) (3); Multi-process regulation > Programmed Cell Death (PCD) system > PCD regulatory protein (CAD1) (1); Multi-process regulation > Programmed Cell Death (PCD) system > PCD regulatory protein (NSL1) (1); Multi-process regulation > Programmed Cell Death (PCD) system > LSD-interacting PCD regulatory protein (GILP) (1); Multi-process regulation > Programmed Cell Death (PCD) system > PCD suppressor (BI-1) (2); Multi-process regulation > Programmed Cell Death (PCD) system > vacuole-mediated cell death (13); Multi-process regulation > Programmed Cell Death (PCD) system > PCD suppressor (BON) (3); Multi-process regulation > Programmed Cell Death (PCD) system > BON-interacting PCD co-suppressor (BAP) (2); Multi-process regulation > Programmed Cell Death (PCD) system > PCD suppressor protein kinase (ADI3) (2); Multi-process regulation > Programmed Cell Death (PCD) system > PCD regulatory factor (PDCD5) (2); Multi-process regulation > Programmed Cell Death (PCD) system > CPR5-CKI signalling pathway (2)
